# Lipopolysaccharide biosynthesis - Mucilaginibacter jinjuensis
KEGG pathway mjj00540
Organism: Mucilaginibacter jinjuensis (Prokaryotes > Bacteria > Bacteroidota > Mucilaginibacter)
Projected from a reference pathway through KEGG orthologs, so not all of it need apply to this organism.
Class: Metabolism > Glycan biosynthesis and metabolism

[KDO2-lipid A biosynthesis, Raetz pathway, LpxL-LpxM type (module M00060, partly present)]
(1) UDP-N-acetyl-alpha-D-glucosamine => UDP-3-O-(3-hydroxytetradecanoyl)-N-acetylglucosamine. (3R)-3-Hydroxytetradecanoyl-[acyl-carrier protein] + UDP-N-acetyl-alpha-D-glucosamine <=> Acyl-carrier protein + UDP-3-O-(3-hydroxytetradecanoyl)-N-acetylglucosamine (R04567, EC 2.3.1.129). Catalysed by UDP-N-acetylglucosamine acyltransferase: lpxA (PQO05_00330).
(2) UDP-3-O-(3-hydroxytetradecanoyl)-N-acetylglucosamine => UDP-3-O-(3-hydroxytetradecanoyl)-D-glucosamine. UDP-3-O-(3-hydroxytetradecanoyl)-N-acetylglucosamine + H2O <=> UDP-3-O-(3-hydroxytetradecanoyl)-D-glucosamine + Acetate (R04587, EC 3.5.1.108). Catalysed by UDP-3-O-[3-hydroxymyristoyl] N-acetylglucosamine deacetylase / 3-hydroxyacyl-[acyl-carrier-protein] dehydratase: PQO05_00335.
(3) UDP-3-O-(3-hydroxytetradecanoyl)-D-glucosamine => UDP-2,3-bis(3-hydroxytetradecanoyl)glucosamine. UDP-3-O-(3-hydroxytetradecanoyl)-D-glucosamine + (3R)-3-Hydroxytetradecanoyl-[acyl-carrier protein] <=> UDP-2,3-bis(3-hydroxytetradecanoyl)glucosamine + Acyl-carrier protein (R04550, EC 2.3.1.191). Catalysed by UDP-3-O-[3-hydroxymyristoyl] glucosamine N-acyltransferase: lpxD (PQO05_00340).
(4) UDP-2,3-bis(3-hydroxytetradecanoyl)glucosamine => Lipid X. UDP-2,3-bis(3-hydroxytetradecanoyl)glucosamine + H2O <=> UMP + Lipid X (R04549, EC 3.6.1.54). Catalysed by UDP-2,3-diacylglucosamine hydrolase: PQO05_25315.
(5) UDP-2,3-bis(3-hydroxytetradecanoyl)glucosamine + Lipid X => Lipid A disaccharide. UDP-2,3-bis(3-hydroxytetradecanoyl)glucosamine + Lipid X <=> UDP + Lipid A disaccharide (R04606, EC 2.4.1.182). Catalysed by lipid-A-disaccharide synthase: lpxB (PQO05_22110).
(6) Lipid A disaccharide => 2,3,2'3'-Tetrakis(3-hydroxytetradecanoyl)-D-glucosaminyl-1,6-beta-D-glucosamine 1,4'-bisphosphate. ATP + Lipid A disaccharide <=> ADP + 2,3,2'3'-Tetrakis(3-hydroxytetradecanoyl)-D-glucosaminyl-1,6-beta-D-glucosamine 1,4'-bisphosphate (R04657, EC 2.7.1.130). Catalysed by tetraacyldisaccharide 4'-kinase: lpxK (PQO05_03825).
(7) 2,3,2'3'-Tetrakis(3-hydroxytetradecanoyl)-D-glucosaminyl-1,6-beta-D-glucosamine 1,4'-bisphosphate => 3-Deoxy-D-manno-octulosonyl-lipid IV(A). 2,3,2'3'-Tetrakis(3-hydroxytetradecanoyl)-D-glucosaminyl-1,6-beta-D-glucosamine 1,4'-bisphosphate + CMP-3-deoxy-D-manno-octulosonate <=> 3-Deoxy-D-manno-octulosonyl-lipid IV(A) + CMP (R04658, EC 2.4.99.12). Catalysed by 3-deoxy-D-manno-octulosonic-acid transferase: PQO05_23395.
(8) 3-Deoxy-D-manno-octulosonyl-lipid IV(A) => KDO2-lipid IVA. 3-Deoxy-D-manno-octulosonyl-lipid IV(A) + CMP-3-deoxy-D-manno-octulosonate <=> KDO2-lipid IVA + CMP (R05074, EC 2.4.99.13). Catalysed by 3-deoxy-D-manno-octulosonic-acid transferase: PQO05_23395.
(9) KDO2-lipid IVA => Lauroyl-KDO2-lipid IV(A). Reaction R05146. No gene is listed for this step.
(10) Lauroyl-KDO2-lipid IV(A) => KDO2-lipid A. Reaction R05075. No gene is listed for this step.

[Further reactions]
* KDO2-lipid A => (S)-2-Hydroxymyristate-modified lipid A. KDO2-lipid A + 2-Oxoglutarate + Oxygen <=> (S)-2-Hydroxymyristate-modified lipid A + Succinate + CO2 (R12210, EC 1.14.11.-). Catalysed by beta-hydroxylase: PQO05_03860.
* 3-Deoxy-D-manno-octulosonyl-lipid IV(A) + CMP-3-deoxy-D-manno-octulosonate <=> Di[3-deoxy-D-manno-octulosonyl]-lipid IV(A) + CMP (R06285, EC 2.4.99.13). Catalysed by 3-deoxy-D-manno-octulosonic-acid transferase: PQO05_23395.
